Protein biosynthesis > aminoacyl-tRNA synthetase activities > phenylalanine-tRNA ligase heterodimer > subunit alpha
Lactuca sativa, MapMan bin assignment (PLAZA 5.0)

Identifier: 17.2.16.1
Parent bin: Protein biosynthesis > aminoacyl-tRNA synthetase activities > phenylalanine-tRNA ligase heterodimer

Genes assigned to this bin (1):
- Lsat_1_v5_gn_2_67440
